D-alanine biosynthesis in Thalassotalea piscium

Class: Amino-acid biosynthesis. Proteins placed by automatic annotation (unreviewed entries).

Sub-pathway: D-alanine from L-alanine
Step 1 of 1: alanine racemase (EC 5.1.1.1). Genes: HNQ55_003186 (A0A7X0NJM1)
  L-alanine = D-alanine [RHEA:20249]
